Organism: Rattus norvegicus (translated from human by orthology)

Regulation collected from pathway and interaction resources:
1. Src (Proto-oncogene tyrosine-protein kinase Src) activates [this gene product] [Adhesome, Cui2007, HPRD, HPRD-phos, KEGG, KEGG-MEDICUS, Li2012, NetworKIN, PhosphoPoint, PhosphoSite, REACH, SIGNOR, Sparser, Wang, iPTMnet, phosphoELM; PMID 10592173, 7542246, 11309200, 16497976, 17016520, 19901323, 20068231, 9819392, 15592455, 17570479, 16513268, 30664792, 32540970, 18541700, 21937717, 29191928]
2. A6KM34 activates [this gene product] [ACSN, REACH, Sparser, Wang, dbPTM, iPTMnet; PMID 18829532, 9819392, 25136583, 15592455, 17389395, 18083107, 19534553, 19690332]
3. A6ID14 acts on [this gene product] [dbPTM, iPTMnet; PMID 15592455, 17389395, 18083107, 18829532, 19534553, 19690332]
4. Rhoa (Transforming protein RhoA) inhibits [this gene product] [Adhesome, BioGRID, HINT; PMID 10592173, 15102857, 31623230, 32203420, 9535855, 9548756]
5. Csk (Tyrosine-protein kinase CSK) activates [this gene product] [ACSN, Adhesome, Wang; PMID 18829532, 9819392, 10592173]
6. Abl1 activates [this gene product] [SPIKE; PMID 15084284, 20841568]
7. Fyn activates [this gene product] [REACH, Sparser, Wang, iPTMnet; PMID 18541700, 23144976]
8. Ptprz1 inhibits [this gene product] [DEPOD, HPRD, SIGNOR; PMID 15588986, 16513268]
9. Rock1 inhibits [this gene product] [HPRD, PhosphoSite, SIGNOR, iPTMnet, phosphoELM; PMID 19103606, 19673492]
10. A6J4J4 acts on [this gene product] [SPIKE; PMID 17525332]
11. Ptpn18 acts on [this gene product] [DEPOD; PMID 12554790]
12. Thy1 (Thy-1 membrane glycoprotein) inhibits [this gene product] [Adhesome, KEGG, Wang; PMID 10592173]
13. Trim65 inhibits [this gene product] [SIGNOR; PMID 31332286]
14. Signalling regulators without a cited paper, each inhibits [this gene product]: A0A8I5ZQ88, A0A8I6GI01, Acp1, Efna1 [Wang]
15. Signalling regulators without a cited paper, each activates [this gene product]: A0A8I6APA0, A6I1C1, Prkaca [KEGG]; Ptk2 [KEGG, Wang]
16. Signalling regulators without a cited paper, each acts on [this gene product]: Prkca [PhosphoSite, iPTMnet]
17. A0A0G2JSI8 regulates transcription of [this gene product] [HTRIdb; PMID 20610535]
18. Foxp3 regulates transcription of [this gene product] [HTRIdb; PMID 20554955]
19. Phosphorylation at Tyr1087 by Src [PhosphoSite]
20. Dephosphorylation at Tyr1105 by Ptprz1 [SIGNOR; PMID 16513268]; Ptprz1 [SIGNOR; PMID 16513268]
21. Phosphorylation at Tyr1105 by Src [HPRD, KEA, Li2012, PhosphoSite, REACH, SIGNOR, Sparser, phosphoELM; PMID 11309200, 16497976, 17016520, 19901323, 20068231, 9819392, 15592455, 17570479, 18541700, 21937717, 29191928]; A6ID14 [REACH, Sparser, dbPTM; PMID 25136583, 15592455, 17389395, 18083107, 18829532, 19534553, 19690332]; A6KM34 [REACH, Sparser, dbPTM; PMID 25136583, 15592455, 17389395, 18083107, 18829532, 19534553, 19690332]; Ptprz1 [SIGNOR; PMID 16513268]; Egfr [PhosphoSite]
22. Phosphorylation at Ser1106 by Src [KEA; PMID 11309200, 9819392]
23. Phosphorylation at Ser1150 by Rock1 [SIGNOR; PMID 19103606]; Rock1 [HPRD, PhosphoSite, SIGNOR, phosphoELM; PMID 19103606]
24. Phosphorylation at Thr1173 by Rock1 [HPRD, PhosphoSite, phosphoELM]
25. Phosphorylation at Ser1174 by Rock1 [PhosphoSite]
26. Phosphorylation at Ser1221 by Prkca [PhosphoSite]
27. Phosphorylation at Thr1226 by Rock1 [PhosphoSite, SIGNOR; PMID 19103606]; Prkca [PhosphoSite]
28. Phosphorylation at Ser1236 by Rock1 [SIGNOR; PMID 19103606]; Rock1 [PhosphoSite, SIGNOR; PMID 19103606]; Prkca [PhosphoSite]

Target: Arhgap35
Identifier: P81128
Protein name: Rho GTPase-activating protein 35